Adenosylcobalamin biosynthesis in Halalkalicoccus paucihalophilus

Class: Cofactor biosynthesis. Proteins placed by automatic annotation (unreviewed entries).

Sub-pathway: cob(II)yrinate a,c-diamide from sirohydrochlorin (anaerobic route)
Step 10 of 10: cobyrinate a,c-diamide synthase (glutamine-hydrolyzing) (EC 6.3.5.11). Genes: cobB_1 (HAPAU_01430, A0A151AIS0)
  cob(II)yrinate + 2 L-glutamine + 2 ATP + 2 H2O = cob(II)yrinate a,c diamide + 2 L-glutamate + 2 ADP + 2 phosphate + 2 H(+) [RHEA:26289]

Sub-pathway: adenosylcobalamin from cob(II)yrinate a,c-diamide
Step 7 of 7: adenosylcobinamide-GDP ribazoletransferase (EC 2.7.8.26). Genes: cobS (HAPAU_01210, A0A151AIN2)
  alpha-ribazole + adenosylcob(III)inamide-GDP = adenosylcob(III)alamin + GMP + H(+) [RHEA:16049]
  alpha-ribazole 5'-phosphate + adenosylcob(III)inamide-GDP = adenosylcob(III)alamin 5'-phosphate + GMP + H(+) [RHEA:23560]

Not placed at a step:
Other members. Genes: cobQ (HAPAU_01260, A0A151AIG8), cbiB (HAPAU_01200, A0A151AIK5)
